Dafachronic acid biosynthesis in Drosophila pseudoobscura pseudoobscura

Class: Steroid hormone biosynthesis. Proteins placed by automatic annotation (unreviewed entries).

Member: cholesterol 7-desaturase (EC 1.14.19.21). Genes: nvd (A0A6I8VPJ4)
  cholesterol + NADPH + O2 + H(+) = 7-dehydrocholesterol + NADP(+) + 2 H2O [RHEA:45024]
  cholesterol + NADH + O2 + H(+) = 7-dehydrocholesterol + NAD(+) + 2 H2O [RHEA:51644]
Member: cholesterol 7-desaturase (EC 1.14.19.21). Genes: nvd (A0A6I8VPM6)
  cholesterol + NADH + O2 + H(+) = 7-dehydrocholesterol + NAD(+) + 2 H2O [RHEA:51644]
  cholesterol + NADPH + O2 + H(+) = 7-dehydrocholesterol + NADP(+) + 2 H2O [RHEA:45024]
